MapMan bin: Lipid metabolism > lipid degradation > phospholipase activities > phospholipase D activities
Species: Secale cereale
Database: MapMan bin assignment (PLAZA 5.0)
Identifier: 5.7.2.4
Parent bin: Lipid metabolism > lipid degradation > phospholipase activities
Child terms with annotated genes: Lipid metabolism > lipid degradation > phospholipase activities > phospholipase D activities > phospholipase D (PLD-alpha) (17); Lipid metabolism > lipid degradation > phospholipase activities > phospholipase D activities > phospholipase D (PLD-beta/gamma) (4); Lipid metabolism > lipid degradation > phospholipase activities > phospholipase D activities > phospholipase D (PLD-delta) (5); Lipid metabolism > lipid degradation > phospholipase activities > phospholipase D activities > phospholipase D (PLD-epsilon) (1); Lipid metabolism > lipid degradation > phospholipase activities > phospholipase D activities > phospholipase D (PLD-zeta) (1)

Lipid metabolism > lipid degradation > phospholipase activities > phospholipase D activities > phospholipase D (PLD-alpha) (17):
- GWHGASIY000335
- GWHGASIY001509
- GWHGASIY001511
- GWHGASIY004869
- GWHGASIY004870
- GWHGASIY011634
- GWHGASIY014077
- GWHGASIY015798
- GWHGASIY026308
- GWHGASIY028174
- GWHGASIY030520
- GWHGASIY030528
- GWHGASIY036080
- GWHGASIY036084
- GWHGASIY036085
- GWHGASIY036351
- GWHGASIY040218

Lipid metabolism > lipid degradation > phospholipase activities > phospholipase D activities > phospholipase D (PLD-beta/gamma) (4):
GWHGASIY031139 GWHGASIY002313 GWHGASIY043383 GWHGASIY001459

Lipid metabolism > lipid degradation > phospholipase activities > phospholipase D activities > phospholipase D (PLD-delta) (5):
GWHGASIY026328, GWHGASIY001596, GWHGASIY027599, GWHGASIY015876, GWHGASIY026068

Lipid metabolism > lipid degradation > phospholipase activities > phospholipase D activities > phospholipase D (PLD-epsilon) (1):
- GWHGASIY026308

Lipid metabolism > lipid degradation > phospholipase activities > phospholipase D activities > phospholipase D (PLD-zeta) (1):
GWHGASIY003123
